A KEGG organism pathway
Organism: Malus domestica (apple) (Eukaryotes > Plants > Eudicots > Rose family)
Derived from the reference map by orthology, which does not show that the pathway is active here.

## Reactions
* Cinnamoyl-CoA => p-Coumaroyl-CoA. Cinnamoyl-CoA + [Reduced NADPH---hemoprotein reductase] + Oxygen <=> p-Coumaroyl-CoA + [Oxidized NADPH---hemoprotein reductase] + H2O (R08815, EC 1.14.14.91). Catalysed by trans-cinnamate 4-monooxygenase: 103418731, 103418775, 103427139, 103447265.
* p-Coumaroyl-CoA => 4-Coumaroylshikimate. p-Coumaroyl-CoA + Shikimate <=> CoA + 4-Coumaroylshikimate (R02416, EC 2.3.1.133). Catalysed by shikimate O-hydroxycinnamoyltransferase: 103417342, 103443992, 103445775, 103445837.
* 5-O-Caffeoylshikimic acid => Caffeoyl-CoA. 5-O-Caffeoylshikimic acid + CoA <=> Caffeoyl-CoA + Shikimate (R07433, EC 2.3.1.133). Catalysed by shikimate O-hydroxycinnamoyltransferase: 103417342, 103443992, 103445775, 103445837.
* Caffeoyl-CoA => Feruloyl-CoA. S-Adenosyl-L-methionine + Caffeoyl-CoA <=> S-Adenosyl-L-homocysteine + Feruloyl-CoA (R01942, EC 2.1.1.104). Catalysed by caffeoyl-CoA O-methyltransferase: 103400754, 103426660, 103448267.
* p-Coumaroyl-CoA => p-Coumaroyl quinic acid. p-Coumaroyl-CoA + Quinate <=> CoA + p-Coumaroyl quinic acid (R07432, EC 2.3.1.133). Catalysed by shikimate O-hydroxycinnamoyltransferase: 103417342, 103443992, 103445775, 103445837.
* Chlorogenate => Caffeoyl-CoA. Caffeoyl-CoA + Quinate <=> CoA + Chlorogenate (R01945, EC 2.3.1.133). Catalysed by shikimate O-hydroxycinnamoyltransferase: 103417342, 103443992, 103445775, 103445837.

Name of this pathway: Stilbenoid, diarylheptanoid and gingerol biosynthesis - Malus domestica (apple)
KEGG pathway mdm00945
Class: Metabolism > Biosynthesis of other secondary metabolites
